Organism: Sitophilus oryzae. Proteins placed by automatic annotation (unreviewed entries).

Sub-pathway: L-arginine from L-ornithine and carbamoyl phosphate
Step 2 of 3: argininosuccinate synthase (EC 6.3.4.5). Genes: LOC115883854 (A0A6J2Y2S0)
  L-citrulline + L-aspartate + ATP = 2-(N(omega)-L-arginino)succinate + AMP + diphosphate + H(+) [RHEA:10932]

Pathway: L-arginine biosynthesis (amino-acid biosynthesis) in Sitophilus oryzae.
